A KEGG organism pathway
Organism: Mastomys coucha (southern multimammate mouse) (Eukaryotes > Animals > Mammals > Rodents)
Projected from a reference pathway through KEGG orthologs, so not all of it need apply to this organism.

## Interactions and regulation (reference wiring, genes placed by orthology)
* Key: -> activation, -| inhibition, => induced expression, =| repressed expression, --- binding, -+- dissociation, ..> indirect effect, -/- lost interaction, ... state change.
* D-Fructose -> Pik3r2 group (Pik3r2, Pik3r1, Pik3r3, Pik3cb, Pik3ca, Pik3cd)
* Pik3r2 group -> Phosphatidylinositol-3,4,5-trisphosphate
* Phosphatidylinositol-3,4,5-trisphosphate -> Akt1/Akt2/Akt3
* Akt1/Akt2/Akt3 -> Slc2a5 (indirect effect)
* the complex of Tas1r2 + Tas1r3 -> Gnat3
* Gnat3 -> Plcb2 group (Plcb2, Plcb1, Plcb4, Plcb3)
* Plcb2 group -> Diacylglycerol
* Diacylglycerol -> Prkcb
* Prkcb -> Slc2a2 (indirect effect)

## Genes
* Hkdc1 (116074509): hexokinase HKDC1 [K00844; EC 2.7.1.1]
* Hk1 (116075501): hexokinase-1 isoform X1 [K00844; EC 2.7.1.1]
* Hk3 (116081619): hexokinase-3 isoform X1 [K00844; EC 2.7.1.1]
* Hk2 (116099117): hexokinase-2 [K00844; EC 2.7.1.1]
* Pik3cb (116073929): phosphatidylinositol 4,5-bisphosphate 3-kinase catalytic subunit beta isoform isoform X1 [K00922; EC 2.7.1.153]
* Pik3ca (116095058): phosphatidylinositol 4,5-bisphosphate 3-kinase catalytic subunit alpha isoform isoform X1 [K00922; EC 2.7.1.153]
* Pik3cd (116097037): phosphatidylinositol 4,5-bisphosphate 3-kinase catalytic subunit delta isoform isoform X1 [K00922; EC 2.7.1.153]
* G6pc3 (116076828): glucose-6-phosphatase 3 [K01084; EC 3.1.3.9]
* G6pc1 (116077838): glucose-6-phosphatase [K01084; EC 3.1.3.9]
* G6pc2 (116092006): LOW QUALITY PROTEIN: glucose-6-phosphatase 2 [K01084; EC 3.1.3.9]
* 116093283: pancreatic alpha-amylase [K01176; EC 3.2.1.1]
* 116093662: alpha-amylase 1 [K01176; EC 3.2.1.1]
* Si (116094065): sucrase-isomaltase, intestinal [K01203; EC 3.2.1.48, 3.2.1.10]
* Lct (116098602): lactase-phlorizin hydrolase [K01229; EC 3.2.1.108, 3.2.1.62]
* Fxyd2 (116073772): sodium/potassium-transporting ATPase subunit gamma isoform X1 [K01538]
* Atp1a1 (116093511): sodium/potassium-transporting ATPase subunit alpha-1 [K01539; EC 7.2.2.13]
* Atp1a3 (116101831): sodium/potassium-transporting ATPase subunit alpha-3 isoform X1 [K01539; EC 7.2.2.13]
* Atp1a4 (116103673): sodium/potassium-transporting ATPase subunit alpha-4 isoform X1 [K01539; EC 7.2.2.13]
* 116103692: sodium/potassium-transporting ATPase subunit alpha-2 [K01539; EC 7.2.2.13]
* Atp1b3 (116073688): sodium/potassium-transporting ATPase subunit beta-3 [K01540]
* Atp1b2 (116078308): sodium/potassium-transporting ATPase subunit beta-2 [K01540]
* Atp1b4 (116091278): protein ATP1B4 [K01540]
* Atp1b1 (116102747): sodium/potassium-transporting ATPase subunit beta-1 [K01540]
* Pik3r2 (116069491): phosphatidylinositol 3-kinase regulatory subunit beta [K02649]
* Pik3r1 (116083721): phosphatidylinositol 3-kinase regulatory subunit alpha isoform X1 [K02649]
* Pik3r3 (116096465): phosphatidylinositol 3-kinase regulatory subunit gamma isoform X1 [K02649]
* Akt1 (116079779): RAC-alpha serine/threonine-protein kinase [K04456; EC 2.7.11.1]
* Akt2 (116101889): RAC-beta serine/threonine-protein kinase [K04456; EC 2.7.11.1]
* Akt3 (116104026): RAC-gamma serine/threonine-protein kinase isoform X1 [K04456; EC 2.7.11.1]
* Tas1r2 (116095630): taste receptor type 1 member 2 [K04625]
* Tas1r3 (116097164): taste receptor type 1 member 3 [K04626]
* Cacna1d (116084337): voltage-dependent L-type calcium channel subunit alpha-1D isoform X1 [K04851]
* Plcb2 (116090695): 1-phosphatidylinositol 4,5-bisphosphate phosphodiesterase beta-2 isoform X1 [K05858; EC 3.1.4.11]
* Plcb1 (116090998): 1-phosphatidylinositol 4,5-bisphosphate phosphodiesterase beta-1 isoform X1 [K05858; EC 3.1.4.11]
* Plcb4 (116090999): 1-phosphatidylinositol 4,5-bisphosphate phosphodiesterase beta-4 isoform X1 [K05858; EC 3.1.4.11]
* Plcb3 (116103465): 1-phosphatidylinositol 4,5-bisphosphate phosphodiesterase beta-3 [K05858; EC 3.1.4.11]
* Slc2a2 (116095027): solute carrier family 2, facilitated glucose transporter member 2 isoform X1 [K07593]
* Slc2a5 (116097054): MFS transporter, SP family, solute carrier family 2 (facilitated glucose/fructose transporter), member 5 [K08143]
* Slc37a4 (116072168): MFS transporter, OPA family, solute carrier family 37 (glycerol-6-phosphate transporter), member 4 [K08171]
* Mgam (116098507): maltase-glucoamylase, intestinal [K12047; EC 3.2.1.20, 3.2.1.3]
* Mgam2 (116098783): putative maltase-glucoamylase-like protein FLJ16351 isoform X1 [K12047; EC 3.2.1.20, 3.2.1.3]
* Slc5a1 (116068406): sodium/glucose cotransporter 1 [K14158]
* 116075205: sodium/glucose cotransporter 1-like isoform X1 [K14158]
* Prkcb (116102917): protein kinase C beta type isoform X1 [K19662; EC 2.7.11.13]
* Gnat3 (116097495): guanine nucleotide-binding protein G(t) subunit alpha 3 [K19729]

This pathway is Carbohydrate digestion and absorption - Mastomys coucha (southern multimammate mouse).
KEGG pathway mcoc04973
Class: Organismal Systems > Digestive system
